Target: Epx
Organism: Mus musculus (translated from human by orthology)
Identifier: P49290
Protein name: Eosinophil peroxidase

Regulation collected from pathway and interaction resources:
- Epx (Eosinophil peroxidase) activates Epx [HINT, SIGNOR; PMID 38229400, 18694936]
- Transcription factors without a cited paper, each regulates transcription of Epx: Cebpa, Egr1 [PAZAR, RegNetwork, TRED, DoRothEA confidence A]
- Transcription factors without a cited paper, each induces transcription of Epx: Ctcf [ORegAnno, PAZAR, DoRothEA confidence A]
- Binding partners, no direction known: Nck1 [DOMINO, SPIKE; PMID 17474147]; Pik3r1 [DOMINO, SPIKE; PMID 17474147]; Plcg1 [DOMINO, InnateDB, SPIKE; PMID 17474147]